Organism: Vaccinium macrocarpon
Source: MapMan bin assignment (PLAZA 5.0)

Component CstF77/Rna14 (2):
vmacro02132, vmacro10447

Component CstF64/Rna15 (1):
vmacro01509

Component CstF50 (3):
vmacro16181, vmacro17626, vmacro17627

Component ESP1 (1):
vmacro16446

MapMan bin: RNA processing > RNA 3'-end processing > mRNA polyadenylation > Cleavage Stimulatory Factor (CstF) complex
Identifier: 16.3.1.3
Parent bin: RNA processing > RNA 3'-end processing > mRNA polyadenylation
Child terms with annotated genes: RNA processing > RNA 3'-end processing > mRNA polyadenylation > Cleavage Stimulatory Factor (CstF) complex > component CstF77/Rna14 (2); RNA processing > RNA 3'-end processing > mRNA polyadenylation > Cleavage Stimulatory Factor (CstF) complex > component CstF64/Rna15 (1); RNA processing > RNA 3'-end processing > mRNA polyadenylation > Cleavage Stimulatory Factor (CstF) complex > component CstF50 (3); RNA processing > RNA 3'-end processing > mRNA polyadenylation > Cleavage Stimulatory Factor (CstF) complex > component ESP1 (1)
